IMP biosynthesis via de novo pathway in Thauera propionica

Class: Purine metabolism. Proteins placed by automatic annotation (unreviewed entries).

Sub-pathway: IMP from 5-formamido-1-(5-phospho-D-ribosyl)imidazole-4-carboxamide
Step 1 of 1: IMP cyclohydrolase (EC 3.5.4.10); phosphoribosylaminoimidazolecarboxamide formyltransferase (EC 2.1.2.3). Genes: purH (CGK74_00240, A0A235F476)
  IMP + H2O = 5-formamido-1-(5-phospho-D-ribosyl)imidazole-4-carboxamide [RHEA:18445]
  (6R)-10-formyltetrahydrofolate + 5-amino-1-(5-phospho-beta-D-ribosyl)imidazole-4-carboxamide = 5-formamido-1-(5-phospho-D-ribosyl)imidazole-4-carboxamide + (6S)-5,6,7,8-tetrahydrofolate [RHEA:22192]

Sub-pathway: N(1)-(5-phospho-D-ribosyl)glycinamide from 5-phospho-alpha-D-ribose 1-diphosphate
Step 1 of 2: amidophosphoribosyltransferase (EC 2.4.2.14). Genes: purF (CGK74_11215, A0A235EXN3)
  5-phospho-beta-D-ribosylamine + L-glutamate + diphosphate = 5-phospho-alpha-D-ribose 1-diphosphate + L-glutamine + H2O [RHEA:14905]
Step 2 of 2: phosphoribosylamine--glycine ligase (EC 6.3.4.13). Genes: purD (CGK74_00235, A0A235F3Q4)
  5-phospho-beta-D-ribosylamine + glycine + ATP = N(1)-(5-phospho-beta-D-ribosyl)glycinamide + ADP + phosphate + H(+) [RHEA:17453]

Sub-pathway: N(2)-formyl-N(1)-(5-phospho-D-ribosyl)glycinamide from N(1)-(5-phospho-D-ribosyl)glycinamide (10-formyl THF route)
Step 1 of 1: phosphoribosylglycinamide formyltransferase 1 (EC 2.1.2.2). Genes: purN (CGK74_09800, A0A235EZL3)
  N(1)-(5-phospho-beta-D-ribosyl)glycinamide + (6R)-10-formyltetrahydrofolate = N(2)-formyl-N(1)-(5-phospho-beta-D-ribosyl)glycinamide + (6S)-5,6,7,8-tetrahydrofolate + H(+) [RHEA:15053]

Sub-pathway: N(2)-formyl-N(1)-(5-phospho-D-ribosyl)glycinamide from N(1)-(5-phospho-D-ribosyl)glycinamide (formate route)
Step 1 of 1: phosphoribosylglycinamide formyltransferase 2 (EC 6.3.1.21). Genes: purT (CGK74_08370, A0A235F0K1)
  N(1)-(5-phospho-beta-D-ribosyl)glycinamide + formate + ATP = N(2)-formyl-N(1)-(5-phospho-beta-D-ribosyl)glycinamide + ADP + phosphate + H(+) [RHEA:24829]

Sub-pathway: 5-amino-1-(5-phospho-D-ribosyl)imidazole from N(2)-formyl-N(1)-(5-phospho-D-ribosyl)glycinamide
Step 1 of 2: phosphoribosylformylglycinamidine synthase (EC 6.3.5.3). Genes: purL (CGK74_08065, A0A235F0E5)
  N(2)-formyl-N(1)-(5-phospho-beta-D-ribosyl)glycinamide + L-glutamine + ATP + H2O = 2-formamido-N(1)-(5-O-phospho-beta-D-ribosyl)acetamidine + L-glutamate + ADP + phosphate + H(+) [RHEA:17129]
Step 2 of 2: phosphoribosylformylglycinamidine cyclo-ligase (EC 6.3.3.1). Genes: purM (CGK74_09905, A0A235EZN6)
  2-formamido-N(1)-(5-O-phospho-beta-D-ribosyl)acetamidine + ATP = 5-amino-1-(5-phospho-beta-D-ribosyl)imidazole + ADP + phosphate + H(+) [RHEA:23032]

Sub-pathway: 5-amino-1-(5-phospho-D-ribosyl)imidazole-4-carboxylate from 5-amino-1-(5-phospho-D-ribosyl)imidazole (N5-CAIR route)
Step 1 of 2: 5-(carboxyamino)imidazole ribonucleotide synthase (EC 6.3.4.18). Genes: purK (CGK74_14130, A0A235EWA6)
  5-amino-1-(5-phospho-beta-D-ribosyl)imidazole + hydrogencarbonate + ATP = 5-carboxyamino-1-(5-phospho-D-ribosyl)imidazole + ADP + phosphate + 2 H(+) [RHEA:19317]
Step 2 of 2: 5-(carboxyamino)imidazole ribonucleotide mutase (EC 5.4.99.18). Genes: purE (CGK74_14135, A0A235EWL7)
  5-carboxyamino-1-(5-phospho-D-ribosyl)imidazole + H(+) = 5-amino-1-(5-phospho-D-ribosyl)imidazole-4-carboxylate [RHEA:13193]

Sub-pathway: 5-amino-1-(5-phospho-D-ribosyl)imidazole-4-carboxamide from 5-amino-1-(5-phospho-D-ribosyl)imidazole-4-carboxylate
Step 1 of 2: phosphoribosylaminoimidazolesuccinocarboxamide synthase (EC 6.3.2.6). Genes: purC (CGK74_00335, A0A235F3R2)
  5-amino-1-(5-phospho-D-ribosyl)imidazole-4-carboxylate + L-aspartate + ATP = (2S)-2-[5-amino-1-(5-phospho-beta-D-ribosyl)imidazole-4-carboxamido]succinate + ADP + phosphate + 2 H(+) [RHEA:22628]
Step 2 of 2: adenylosuccinate lyase (EC 4.3.2.2). Genes: CGK74_16215 (A0A235EV15)
  (2S)-2-[5-amino-1-(5-phospho-beta-D-ribosyl)imidazole-4-carboxamido]succinate = 5-amino-1-(5-phospho-beta-D-ribosyl)imidazole-4-carboxamide + fumarate [RHEA:23920]
  N(6)-(1,2-dicarboxyethyl)-AMP = fumarate + AMP [RHEA:16853]

Sub-pathway: formate from 10-formyl-5,6,7,8-tetrahydrofolate
Step 1 of 1: formyltetrahydrofolate deformylase (EC 3.5.1.10). Genes: purU (CGK74_03780, A0A235F3S7)
  (6R)-10-formyltetrahydrofolate + H2O = (6S)-5,6,7,8-tetrahydrofolate + formate + H(+) [RHEA:19833]
